Asparagine biosynthesis in Trichothermofontia sichuanensis B231

Genome GCF_026240635.1 (Cyanobacteriota); 1 of 2 orthologous groups present.

- AsnB, Asparagine synthetase B (glutamine-hydrolyzing) (COG0367; EC 6.3.5.4): OOK60_RS01435 (WP_265902287.1, 656 aa), OOK60_RS04340 (WP_265902990.1, 386 aa), OOK60_RS04345 (WP_265902992.1, 214 aa)
  L-aspartate + L-glutamine + ATP + H2O = L-asparagine + L-glutamate + AMP + diphosphate + H(+)
Not found in this genome: AsnA (COG2502)
